A KEGG organism pathway
Organism: Stutzerimonas stutzeri CCUG 29243 (Prokaryotes > Bacteria > other Gammaproteobacteria > Stutzerimonas)
Genes are placed on KEGG's reference pathway by orthology. The organism may not use every step.

## Reaction sequence 1
(1) Naphthalene => cis-1,2-Dihydronaphthalene-1,2-diol. Naphthalene + Oxygen + NADH + H+ <=> cis-1,2-Dihydronaphthalene-1,2-diol + NAD+ (R02968, EC 1.14.12.12). Catalysed by naphthalene 1,2-dioxygenase ferredoxin component: A458_06730; naphthalene 1,2-dioxygenase subunit alpha: A458_06725; naphthalene 1,2-dioxygenase subunit beta: A458_06720; naphthalene 1,2-dioxygenase ferredoxin reductase component: A458_06735.
(2) cis-1,2-Dihydronaphthalene-1,2-diol => Naphthalene-1,2-diol. cis-1,2-Dihydronaphthalene-1,2-diol + NAD+ <=> Naphthalene-1,2-diol + NADH + H+ (R04115, EC 1.3.1.29). Catalysed by cis-1,2-dihydro-1,2-dihydroxynaphthalene/dibenzothiophene dihydrodiol dehydrogenase: A458_06715.
(3) Naphthalene-1,2-diol => 2-Hydroxychromene-2-carboxylate. Naphthalene-1,2-diol + Oxygen <=> 2-Hydroxychromene-2-carboxylate (R04117, EC 1.13.11.56). Catalysed by 1,2-dihydroxynaphthalene dioxygenase: A458_06705.
(4) 2-Hydroxychromene-2-carboxylate => trans-o-Hydroxybenzylidenepyruvate. trans-o-Hydroxybenzylidenepyruvate <=> 2-Hydroxychromene-2-carboxylate (R05137, EC 5.99.1.4). Catalysed by 2-hydroxychromene-2-carboxylate isomerase: A458_06695.
(5) trans-o-Hydroxybenzylidenepyruvate => Salicylaldehyde. Salicylaldehyde + Pyruvate <=> trans-o-Hydroxybenzylidenepyruvate + H2O (R05136, EC 4.1.2.45). Catalysed by trans-o-hydroxybenzylidenepyruvate hydratase-aldolase: A458_06700.
(6) Salicylaldehyde => Salicylate. Salicylaldehyde + NAD+ + H2O <=> Salicylate + NADH + H+ (R02941, EC 1.2.1.65). Catalysed by salicylaldehyde dehydrogenase: A458_06710.

## Further reactions
Salicylate => 2,5-Dihydroxybenzoate. Salicylate + NADH + Oxygen + H+ <=> 2,5-Dihydroxybenzoate + NAD+ + H2O (R07709, EC 1.14.13.172). Catalysed by naphthalene 1,2-dioxygenase ferredoxin component: A458_06730; naphthalene 1,2-dioxygenase ferredoxin reductase component: A458_06735.
Salicylate => 2,5-Dihydroxybenzoate. Salicylate + NADPH + Oxygen + H+ <=> 2,5-Dihydroxybenzoate + NADP+ + H2O (R07710, EC 1.14.13.172). Catalysed by naphthalene 1,2-dioxygenase ferredoxin component: A458_06730; naphthalene 1,2-dioxygenase ferredoxin reductase component: A458_06735.
Salicylate => Catechol. Salicylate + Oxygen + NADH + H+ <=> Catechol + CO2 + NAD+ + H2O (R00818, EC 1.14.13.1). Catalysed by salicylate hydroxylase: A458_06545.
1-Methylnaphthalene => cis-1,2-Dihydroxy-1,2-dihydro-8-methylnaphthalene. 1-Methylnaphthalene + Oxygen + NADH + H+ <=> cis-1,2-Dihydroxy-1,2-dihydro-8-methylnaphthalene + NAD+ (R06909, EC 1.14.12.12). Catalysed by naphthalene 1,2-dioxygenase ferredoxin component: A458_06730; naphthalene 1,2-dioxygenase subunit alpha: A458_06725; naphthalene 1,2-dioxygenase subunit beta: A458_06720; naphthalene 1,2-dioxygenase ferredoxin reductase component: A458_06735.
cis-1,2-Dihydroxy-1,2-dihydro-8-methylnaphthalene => 1,2-Dihydroxy-8-methylnaphthalene. cis-1,2-Dihydroxy-1,2-dihydro-8-methylnaphthalene + NAD+ <=> 1,2-Dihydroxy-8-methylnaphthalene + NADH + H+ (R06910, EC 1.3.1.29). Catalysed by cis-1,2-dihydro-1,2-dihydroxynaphthalene/dibenzothiophene dihydrodiol dehydrogenase: A458_06715.
3-Methylsalicylate => 2,3-Dihydroxytoluene. 3-Methylsalicylate + Oxygen + NADH + H+ <=> 2,3-Dihydroxytoluene + NAD+ + CO2 + H2O (R06915, EC 1.14.13.1). Catalysed by salicylate hydroxylase: A458_06545.
1-Hydroxymethylnaphthalene => 1-Naphthaldehyde. 1-Hydroxymethylnaphthalene + NAD+ <=> 1-Naphthaldehyde + NADH + H+ (R06917, EC 1.1.1.1). Catalysed by S-(hydroxymethyl)glutathione dehydrogenase / alcohol dehydrogenase: A458_08385; alcohol dehydrogenase, propanol-preferring: A458_17405, A458_21270; alcohol dehydrogenase: A458_03055.
(2-Naphthyl)methanol => 2-Naphthaldehyde. (2-Naphthyl)methanol + NAD+ <=> 2-Naphthaldehyde + NADH + H+ (R06927, EC 1.1.1.1). Catalysed by S-(hydroxymethyl)glutathione dehydrogenase / alcohol dehydrogenase: A458_08385; alcohol dehydrogenase, propanol-preferring: A458_17405, A458_21270; alcohol dehydrogenase: A458_03055.
(2-Naphthyl)methanol => cis-1,2-Dihydroxy-1,2-dihydro-7-hydroxymethylnaphthalene. (2-Naphthyl)methanol + Oxygen + NADH + H+ <=> cis-1,2-Dihydroxy-1,2-dihydro-7-hydroxymethylnaphthalene + NAD+ (R06930, EC 1.14.12.12). Catalysed by naphthalene 1,2-dioxygenase ferredoxin component: A458_06730; naphthalene 1,2-dioxygenase subunit alpha: A458_06725; naphthalene 1,2-dioxygenase subunit beta: A458_06720; naphthalene 1,2-dioxygenase ferredoxin reductase component: A458_06735.
cis-1,2-Dihydroxy-1,2-dihydro-7-hydroxymethylnaphthalene => 1,2-Dihydroxy-7-hydroxymethylnaphthalene. cis-1,2-Dihydroxy-1,2-dihydro-7-hydroxymethylnaphthalene + NAD+ <=> 1,2-Dihydroxy-7-hydroxymethylnaphthalene + NADH + H+ (R06931, EC 1.3.1.29). Catalysed by cis-1,2-dihydro-1,2-dihydroxynaphthalene/dibenzothiophene dihydrodiol dehydrogenase: A458_06715.
4-Hydroxymethylsalicylate => 4-Hydroxymethylcatechol. 4-Hydroxymethylsalicylate + Oxygen + NADH + H+ <=> 4-Hydroxymethylcatechol + NAD+ + H2O + CO2 (R06936, EC 1.14.13.1). Catalysed by salicylate hydroxylase: A458_06545.
2-Methylnaphthalene => cis-1,2-Dihydroxy-1,2-dihydro-7-methylnaphthalene. 2-Methylnaphthalene + Oxygen + NADH + H+ <=> cis-1,2-Dihydroxy-1,2-dihydro-7-methylnaphthalene + NAD+ (R06937, EC 1.14.12.12). Catalysed by naphthalene 1,2-dioxygenase ferredoxin component: A458_06730; naphthalene 1,2-dioxygenase subunit alpha: A458_06725; naphthalene 1,2-dioxygenase subunit beta: A458_06720; naphthalene 1,2-dioxygenase ferredoxin reductase component: A458_06735.
4-Methylsalicylate => 4-Methylcatechol. 4-Methylsalicylate + Oxygen + NADH + H+ <=> 4-Methylcatechol + NAD+ + H2O + CO2 (R06939, EC 1.14.13.1). Catalysed by salicylate hydroxylase: A458_06545.

## Compounds on the reference map, across all species
Catechol; Succinyl-CoA; 2,5-Dihydroxybenzoate; Salicylate; Naphthalene; (2-Naphthyl)methanol; 2,3-Dihydroxytoluene; Naphthalene-1,2-diol; 1-Hydroxy-2-naphthoate; cis-1,2-Dihydronaphthalene-1,2-diol; Salicylaldehyde; trans-o-Hydroxybenzylidenepyruvate; 2-Hydroxychromene-2-carboxylate; 4-Methylcatechol; 1-Methylnaphthalene; cis-1,2-Dihydroxy-1,2-dihydro-8-methylnaphthalene; 1,2-Dihydroxy-8-methylnaphthalene; 2-Hydroxy-8-methylchromene-2-carboxylate; 2-Hydroxy-3-methylbenzalpyruvate; 3-Methylsalicylaldehyde; 3-Methylsalicylate; 1-Hydroxymethylnaphthalene; 1-Naphthaldehyde; 1-Naphthoic acid; cis-1,2-Dihydroxy-1,2-dihydro-8-carboxynaphthalene; 1,2-Dihydroxy-8-carboxynaphthalene; 2-Carboxy-2-hydroxy-8-carboxychromene; 2-Hydroxy-3-carboxybenzalpyruvate; 3-Formylsalicylic acid; 2-Hydroxyisophthalic acid; 2-Methylnaphthalene; 2-Naphthaldehyde; 4-Formylsalicylic acid; 2-Naphthoic acid; cis-1,2-Dihydroxy-1,2-dihydro-7-methylnaphthalene; 4-Methylsalicylate; cis-1,2-Dihydroxy-1,2-dihydro-7-hydroxymethylnaphthalene; 1,2-Dihydroxy-7-hydroxymethylnaphthalene; 2-Hydroxy-7-hydroxymethylchromene-2-carboxylate; 2-Hydroxy-4-hydroxymethylbenzalpyruvate; 4-Hydroxymethylsalicylaldehyde; 4-Hydroxymethylsalicylate; 4-Hydroxymethylcatechol; 5,6,7,8-Tetrahydro-2-naphthoic acid; cis-2-Carboxycyclohexyl-acetic acid; Decahydro-2-naphthoic acid; Tetralin; 2-Naphtylmethylsuccinic acid; Naphthyl-2-methyl-succinyl-CoA; Naphthyl-2-methylene-succinyl-CoA; Naphthyl-2-hydroxymethyl-succinyl CoA; Naphthyl-2-oxomethyl-succinyl-CoA; 2-Naphthoyl-CoA; 1,6-Naphthalenedisulfonic acid; 2,6-Naphthalenedisulfonic acid; 1,2-Dihydroxynaphthalene-6-sulfonate; (Z)-4-(2-Hydroxy-5-sulfonatophenyl)-2-oxo-3-butenoate; 5-Sulfosalicylate; 1-Naphthalenesulfonic acid; 2-Naphthalenesulfonic acid

The pathway described above: Naphthalene degradation - Stutzerimonas stutzeri CCUG 29243
KEGG pathway psc00626
Class: Metabolism > Xenobiotics biodegradation and metabolism

## Modules complete in this genome
Naphthalene degradation, naphthalene => salicylate (M00534)

## Related pathways
Tyrosine metabolism; Benzoate degradation; Xylene degradation
